Poly-(R)-3-hydroxybutanoate biosynthesis in Natrialba chahannaoensis JCM 10990

Class: Biopolymer metabolism. Proteins placed by automatic annotation (unreviewed entries).

Other members. Genes: C482_10037 (M0APE6), C482_10042 (M0AR08)
